A KEGG organism pathway
Organism: Achromobacter denitrificans (Prokaryotes > Bacteria > Betaproteobacteria > Achromobacter)
Projected from a reference pathway through KEGG orthologs, so not all of it need apply to this organism.

[Reactions]
  O-1-Alk-1-enyl-2-acyl-sn-glycero-3-phosphoethanolamine => 1-Alkenyl-2-acylglycerol. O-1-Alk-1-enyl-2-acyl-sn-glycero-3-phosphoethanolamine + H2O <=> 1-Alkenyl-2-acylglycerol + Ethanolamine phosphate (R07381, EC 3.1.4.3). Catalysed by phospholipase C: APT56_06605, APT56_09030, APT56_11710, APT56_23735.
  Acylglycerone phosphate => O-Alkylglycerone phosphate. Acylglycerone phosphate + Long-chain alcohol <=> O-Alkylglycerone phosphate + Long-chain acid anion (R04311, EC 2.5.1.26). Catalysed by alkyldihydroxyacetonephosphate synthase: APT56_17860.

The pathway described above: Ether lipid metabolism - Achromobacter denitrificans
KEGG pathway adt00565
Class: Metabolism > Lipid metabolism
